Catabolism of salicylate esters (SalDE Operon activation) (SMP0538636)

Organism: Bacteroides nordii CL02T12C05
Category: Metabolite Pathway / Metabolic
Propagated by homology from SMP0290494

Summary:
The salDE operon in Acinetobacter sp. strain ADP1 plays a critical role in the catabolism of ethyl salicylate, enabling the bacterium to utilize this aromatic ester as a carbon source. The operon is induced by the presence of ethyl salicylate through the action of the Arer protein, an aromatic-responsive transcriptional regulator. When ethyl salicylate is present in the environment, it binds to Arer, causing a conformational change that allows Arer to activate the transcription of the salDE operon. The operon encodes two key proteins: SalD, a transporter responsible for the uptake of ethyl salicylate into the cell, and SalE, an esterase that hydrolyzes ethyl salicylate into salicylate and ethanol. The salicylate produced by SalE serves as a critical inducer for the salAR operon, which encodes enzymes that further metabolize salicylate into catechol and ultimately feeding into the TCA cycle for energy production. Thus, the salDE operon acts as a crucial link between the transport and initial breakdown of ethyl salicylate and the activation of downstream metabolic pathways, enabling the bacterium to efficiently degrade and utilize this aromatic compound. The regulatory role of Arer ensures that the operon is expressed only when ethyl salicylate is available, optimizing the cell's metabolic response to environmental conditions.

Proteins:
DNA-directed RNA polymerase subunit alpha; Membrane protein; Transport protein; RpoA

Genes in the diagram:
HMPREF1068_03418, rpoA, HMPREF1068_02631, HMPREF1068_02125, HMPREF1068_01656, HMPREF1068_01915, secY, HMPREF1068_03113, HMPREF1068_01448, HMPREF1068_01172

Compounds and other labels in the diagram:
Ethanol; Ethyl salicylate; Promoter; Protein; Salicylic acid; Water